Tyrosine metabolism - Sphingomonas melonis
KEGG pathway smy00350
Organism: Sphingomonas melonis (Prokaryotes > Bacteria > Alphaproteobacteria > Sphingomonas)
Genes are placed on KEGG's reference pathway by orthology. The organism may not use every step.
Class: Metabolism > Amino acid metabolism

Tyrosine degradation, tyrosine => homogentisate (module M00044, partly present)
(1) L-Tyrosine <=> 3-(4-Hydroxyphenyl)pyruvate. L-Tyrosine + 2-Oxoglutarate <=> 3-(4-Hydroxyphenyl)pyruvate + L-Glutamate (R00734, EC 2.6.1.1, 2.6.1.9). Catalysed by aspartate aminotransferase: BJP26_04195; histidinol-phosphate aminotransferase: BJP26_02945.
(2) 3-(4-Hydroxyphenyl)pyruvate => Homogentisate. 3-(4-Hydroxyphenyl)pyruvate + Oxygen <=> Homogentisate + CO2 (R02521, EC 1.13.11.27). Catalysed by 4-hydroxyphenylpyruvate dioxygenase: BJP26_01700.
(3) Homogentisate => 4-Maleylacetoacetate. Homogentisate + Oxygen <=> 4-Maleylacetoacetate (R02519, EC 1.13.11.5). Catalysed by homogentisate 1,2-dioxygenase: BJP26_01705.
(4) 4-Maleylacetoacetate <=> 4-Fumarylacetoacetate (R03181, EC 5.2.1.2). Catalysed by maleylacetoacetate isomerase: BJP26_01710.
(5) 4-Fumarylacetoacetate => Acetoacetate + Fumarate. Acetoacetate + Fumarate <=> 4-Fumarylacetoacetate + H2O (R01364, EC 3.7.1.2). Catalysed by fumarylacetoacetate (FAA) hydrolase: BJP26_06365.

Further reactions
* Tyramine => 4-Hydroxyphenylacetaldehyde. Tyramine + H2O + Oxygen <=> 4-Hydroxyphenylacetaldehyde + Ammonia + Hydrogen peroxide (R02382, EC 1.4.3.4). Catalysed by monoamine oxidase: BJP26_17335.
* 4-Hydroxyphenylacetaldehyde => 4-Hydroxyphenylethanol. 4-Hydroxyphenylethanol + NAD+ <=> 4-Hydroxyphenylacetaldehyde + NADH + H+ (R04304, EC 1.1.1.90). Catalysed by aryl-alcohol dehydrogenase: BJP26_16315.
* Succinate semialdehyde => Succinate. Succinate semialdehyde + NAD+ + H2O <=> Succinate + NADH + H+ (R00713, EC 1.2.1.16). Catalysed by succinate-semialdehyde dehydrogenase / glutarate-semialdehyde dehydrogenase: BJP26_04895.
* Succinate semialdehyde => Succinate. Succinate semialdehyde + NADP+ + H2O <=> Succinate + NADPH + H+ (R00714, EC 1.2.1.16, 1.2.1.79). Catalysed by succinate-semialdehyde dehydrogenase / glutarate-semialdehyde dehydrogenase: BJP26_04895.
* Dopamine => 3,4-Dihydroxyphenylacetaldehyde. Dopamine + H2O + Oxygen <=> 3,4-Dihydroxyphenylacetaldehyde + Ammonia + Hydrogen peroxide (R04300, EC 1.4.3.4). Catalysed by monoamine oxidase: BJP26_17335.
* 3-Methoxytyramine => 3-Methoxy-4-hydroxyphenylacetaldehyde. 3-Methoxytyramine + H2O + Oxygen <=> 3-Methoxy-4-hydroxyphenylacetaldehyde + Hydrogen peroxide + Ammonia (R04890, EC 1.4.3.4). Catalysed by monoamine oxidase: BJP26_17335.
* L-Noradrenaline => 3,4-Dihydroxymandelaldehyde. L-Noradrenaline + H2O + Oxygen <=> 3,4-Dihydroxymandelaldehyde + Ammonia + Hydrogen peroxide (R02532, EC 1.4.3.4). Catalysed by monoamine oxidase: BJP26_17335.
* L-Normetanephrine => 3-Methoxy-4-hydroxyphenylglycolaldehyde. L-Normetanephrine + H2O + Oxygen <=> 3-Methoxy-4-hydroxyphenylglycolaldehyde + Ammonia + Hydrogen peroxide (R04893, EC 1.4.3.4). Catalysed by monoamine oxidase: BJP26_17335.
* L-Adrenaline => 3,4-Dihydroxymandelaldehyde. L-Adrenaline + H2O + Oxygen <=> 3,4-Dihydroxymandelaldehyde + Methylamine + Hydrogen peroxide (R02919, EC 1.4.3.4). Catalysed by monoamine oxidase: BJP26_17335.
* L-Metanephrine => 3-Methoxy-4-hydroxyphenylglycolaldehyde. L-Metanephrine + H2O + Oxygen <=> 3-Methoxy-4-hydroxyphenylglycolaldehyde + Hydrogen peroxide + Methylamine (R04894, EC 1.4.3.4). Catalysed by monoamine oxidase: BJP26_17335.
* 3,4-Dihydroxyphenylethyleneglycol <=> 3,4-Dihydroxymandelaldehyde. 3,4-Dihydroxyphenylethyleneglycol + NAD+ <=> 3,4-Dihydroxymandelaldehyde + NADH + H+ (R04880, EC 1.1.1.1). Catalysed by S-(hydroxymethyl)glutathione dehydrogenase / alcohol dehydrogenase: BJP26_10335, BJP26_10675, BJP26_15335, BJP26_15425; alcohol dehydrogenase, propanol-preferring: BJP26_06990, BJP26_19200.
